Sulfur metabolism in Flavobacterium beibuense F44 8
Subsystem of EMBL GEMs Flavobacterium beibuense F44 8, a genome-scale metabolic model of Flavobacterium beibuense F44 8. It holds 4 reactions and 4 genes.
The model file names no subsystems; reactions are grouped by the subsystem or pathway that their identifiers have in BiGG, VMH, KEGG or MetaCyc, so a group may be only a fragment of its pathway.

- Adenosine 5'-phosphosulfate + Reduced thioredoxin => AMP + 2 H+ + Sulfite + Oxidized thioredoxin in the cytosol. Adenosine 5'-phosphosulfate reductase; (EC 1.8.4.10), encoded by WP_035130630.1.
- 5 H+ + 3 NADPH + Sulfite => 3 H2O + Hydrogen sulfide + 3 NADP+ in the cytosol. Sulfite reductase (NADPH2) (EC 1.8.1.2), encoded by WP_035134234.1 and WP_035134236.1.
- Reduced FMN + O2 + Taurine => Aminoacetaldehyde + FMN + H+ + H2O + Sulfite in the cytosol. FMNH2 dependent monooxygenase, no gene assigned.
- Aminoacetaldehyde + H2O + NAD+ => Glycine + 2 H+ + NADH in the cytosol. Aminoacetaldehyde oxidation, encoded by WP_035134835.1.

Genes: WP_035134835.1, WP_035130630.1, WP_035134234.1, WP_035134236.1